Glycerolipid metabolism - Bacteroides mucinivorans CG01
KEGG pathway bmuc00561
Organism: Bacteroides mucinivorans CG01
Genes are placed on KEGG's reference pathway by orthology. The organism may not use every step.
Only part of this genome's gene assignments is listed here.
Class: Metabolism > Lipid metabolism

## Reactions
- Digalactosyl-diacylglycerol => 1,2-Diacyl-3-beta-D-galactosyl-sn-glycerol. Digalactosyl-diacylglycerol + H2O <=> 1,2-Diacyl-3-beta-D-galactosyl-sn-glycerol + D-Galactose (R04470, EC 3.2.1.22). Catalysed by alpha-galactosidase: VCM39_01855.
